L-isoleucine biosynthesis in Pedobacter lusitanus

Class: Amino-acid biosynthesis. Proteins placed by automatic annotation (unreviewed entries).

Sub-pathway: 2-oxobutanoate from L-threonine
Step 1 of 1: threonine ammonia-lyase (EC 4.3.1.19). Genes: ilvA (TH53_21695, A0A0D0GLD8)
  L-threonine = 2-oxobutanoate + NH4(+) [RHEA:22108]

Sub-pathway: L-isoleucine from 2-oxobutanoate
Step 1 of 4: acetolactate synthase (EC 2.2.1.6). Genes: TH53_21730 (A0A0D0F0S1), TH53_21735 (A0A0D0FRZ8)
  2 pyruvate + H(+) = (2S)-2-acetolactate + CO2 [RHEA:25249]
Step 2 of 4: ketol-acid reductoisomerase (NADP(+)) (EC 1.1.1.86); ketol-acid reductoisomerase [NAD(P)(+)] (EC 1.1.1.383). Genes: ilvC (TH53_21725, A0A0D0GD28)
  (2R)-2,3-dihydroxy-3-methylbutanoate + NADP(+) = (2S)-2-acetolactate + NADPH + H(+) [RHEA:22068]
  (2R,3R)-2,3-dihydroxy-3-methylpentanoate + NADP(+) = (S)-2-ethyl-2-hydroxy-3-oxobutanoate + NADPH + H(+) [RHEA:13493]
Step 3 of 4: dihydroxy-acid dehydratase (EC 4.2.1.9). Genes: ilvD (TH53_21740, A0A0D0GGH1)
  (2R)-2,3-dihydroxy-3-methylbutanoate = 3-methyl-2-oxobutanoate + H2O [RHEA:24809]
  (2R,3R)-2,3-dihydroxy-3-methylpentanoate = (S)-3-methyl-2-oxopentanoate + H2O [RHEA:27694]
Step 4 of 4: branched-chain-amino-acid transaminase (EC 2.6.1.42). Genes: ilvE (TH53_21745, A0A0D0GD56)
  L-leucine + 2-oxoglutarate = 4-methyl-2-oxopentanoate + L-glutamate [RHEA:18321]
  L-valine + 2-oxoglutarate = 3-methyl-2-oxobutanoate + L-glutamate [RHEA:24813]
  L-isoleucine + 2-oxoglutarate = (S)-3-methyl-2-oxopentanoate + L-glutamate [RHEA:24801]
Step 4 of 4: branched-chain-amino-acid transaminase (EC 2.6.1.42). Genes: TH53_21640 (A0A0D0GLI0)
  L-isoleucine + 2-oxoglutarate = (S)-3-methyl-2-oxopentanoate + L-glutamate [RHEA:24801]
  L-valine + 2-oxoglutarate = 3-methyl-2-oxobutanoate + L-glutamate [RHEA:24813]
  L-leucine + 2-oxoglutarate = 4-methyl-2-oxopentanoate + L-glutamate [RHEA:18321]
